AGORA2 Lactobacillus salivarius salivarius UCC118: Aminosugar metabolism
Organism: Lactobacillus salivarius salivarius UCC118
14 reactions and 16 genes.
Reactions are grouped by the subsystem they have in other AGORA2 strains.

reaction | equation | compartment | EC | gene rule | PMID
N-Acetylneuraminate lyase | N-acetylneuraminate → N-acetyl-D-mannosamine + Pyruvate | cytoplasm | 4.1.3.3 | 362948.14.peg.2060 | -
N-Acetyl-D-Mannosamine Kinase | N-acetyl-D-mannosamine + ATP → N-acetyl-D-mannosamine 6-phosphate(2-) + ADP + H+ | cytoplasm | 2.7.1.60 | 362948.14.peg.2059 | -
N-acetylmannosamine 6-phosphate epimerase | N-acetyl-D-mannosamine 6-phosphate(2-) ⇌ N-acetyl-D-glucosamine 6-phosphate(2-) | cytoplasm | 5.1.3.9 | 362948.14.peg.2061 | -
N-Acetylglucosamine-6-Phosphate Deacetylase | N-acetyl-D-glucosamine 6-phosphate(2-) + H2O → Acetate + D-Glucosamine 6-phosphate | cytoplasm | 3.5.1.25 | 362948.14.peg.1549 | -
Glucosamine-6-Phosphate Deaminase | D-Glucosamine 6-phosphate + H2O → D-Fructose 6-phosphate + Ammonium | cytoplasm | 3.5.99.6 | 362948.14.peg.1548 | -
Glutamine-Fructose-6-Phosphate Transaminase | D-Fructose 6-phosphate + L-glutamine → D-Glucosamine 6-phosphate + L-glutamate | cytoplasm | 2.6.1.16 | 362948.14.1723.peg | -
UDP-N-acetyl-D-glucosamine 2-epimerase (Hydrolysis) | H2O + UDP-N-acetyl-alpha-D-glucosamine(2-) ⇌ N-acetyl-D-mannosamine + H+ + UDP | cytoplasm | 3.2.1.183, 5.1.3.14, 5.1.3.7 | 362948.14.peg.1350 | -
Hexosaminidase | N,N-diacetylchitobiose + H2O ⇌ 2 N-acetyl-D-glucosamine | cytoplasm | 3.2.1.52 | 362948.14.peg.1663 | -
UDP-N-Acetylglucosamine Diphosphorylase | N-Acetyl-D-glucosamine 1-phosphate + H+ + UTP → Diphosphate + UDP-N-acetyl-alpha-D-glucosamine(2-) | cytoplasm | 2.7.7.23 | 362948.14.392_5_4.peg | -
UDP-N-acetylglucosamine 2-epimerase | UDP-N-acetyl-alpha-D-glucosamine(2-) ⇌ UDP-N-acetyl-D-mannosamine | cytoplasm | 5.1.3.14 | 362948.14.peg.1350 | -
beta-1,4-N-acetylmannosaminyltransferase | UDP-N-acetyl-D-mannosamine + Undecaprenyl diphospho N-acetyl-glucosamine ⇌ N-Acetyl-beta-D-mannosaminyl-1,4-N-acetyl-D- glucosaminyldiphosphoundecaprenol + H+ + UDP | cytoplasm | 2.4.1.187 | 362948.14.peg.1336 | -
UDP-N-Acetylglucosamine 4-Epimerase | UDP-N-acetyl-alpha-D-glucosamine(2-) ⇌ UDP-N-acetyl-D-galactosamine(2-) | cytoplasm | 5.1.3.7 | 362948.14.peg.1039 or 362948.14.peg.1590 or 362948.14.peg.459 | -
UDP-N-acetylglucosamine 1-carboxyvinyltransferase (EC 2.5.1.7) | Phosphoenolpyruvate + UDP-N-acetyl-alpha-D-glucosamine(2-) ⇌ phosphate + UDP-N-acetyl-3-O-(1-carboxyvinyl)-D-glucosamine | cytoplasm | 2.5.1.7 | 362948.14.peg.421 or 362948.14.peg.681 | -
UDPgalactopyranose mutase | UDP-D-galactose(2-) → UDP-D-galacto-1,4-furanose | cytoplasm | 5.4.99.9 | 362948.14.peg.1639 | -

Genes: 362948.14.peg.2060, 362948.14.peg.1549, 362948.14.peg.1663, 362948.14.peg.2061, 362948.14.peg.2059, 362948.14.peg.1548, 362948.14.1723.peg, 362948.14.peg.1336, 362948.14.peg.1350, 362948.14.peg.1039, 362948.14.peg.1590, 362948.14.peg.459, 362948.14.peg.421, 362948.14.peg.681, 362948.14.392_5_4.peg, 362948.14.peg.1639